# Aminoacyl-tRNA biosynthesis - Alloalcanivorax xenomutans
KEGG pathway axe00970
Organism: Alloalcanivorax xenomutans (Prokaryotes > Bacteria > other Gammaproteobacteria > Alloalcanivorax)
Derived from the reference map by orthology, which does not show that the pathway is active here.
Class: Genetic Information Processing > Translation

Reactions
  L-Tyrosine => L-Tyrosyl-tRNA(Tyr). ATP + L-Tyrosine + tRNA(Tyr) <=> AMP + Diphosphate + L-Tyrosyl-tRNA(Tyr) (R02918, EC 6.1.1.1). Catalysed by tyrosyl-tRNA synthetase: P40_18400.
  L-Alanine => L-Alanyl-tRNA. ATP + L-Alanine + tRNA(Ala) <=> AMP + Diphosphate + L-Alanyl-tRNA (R03038, EC 6.1.1.7). Catalysed by alanyl-tRNA synthetase: P40_14365.
  L-Arginine => L-Arginyl-tRNA(Arg). ATP + L-Arginine + tRNA(Arg) <=> AMP + Diphosphate + L-Arginyl-tRNA(Arg) (R03646, EC 6.1.1.19). Catalysed by arginyl-tRNA synthetase: P40_19385.
  L-Asparaginyl-tRNA(Asn) => L-Aspartyl-tRNA(Asn). L-Asparaginyl-tRNA(Asn) + L-Glutamate + Orthophosphate + ADP <=> L-Aspartyl-tRNA(Asn) + L-Glutamine + ATP + H2O (R04212, EC 6.3.5.6). Catalysed by aspartyl-tRNA(Asn)/glutamyl-tRNA(Gln) amidotransferase subunit A: P40_16905, P40_17225; aspartyl-tRNA(Asn)/glutamyl-tRNA(Gln) amidotransferase subunit B: gatB (P40_16910); aspartyl-tRNA(Asn)/glutamyl-tRNA(Gln) amidotransferase subunit C: P40_16900.
  L-Cysteine => L-Cysteinyl-tRNA(Cys). ATP + L-Cysteine + tRNA(Cys) <=> AMP + Diphosphate + L-Cysteinyl-tRNA(Cys) (R03650, EC 6.1.1.16). Catalysed by cysteinyl-tRNA synthetase: P40_04235.
  L-Glutamine => Glutaminyl-tRNA. ATP + L-Glutamine + tRNA(Gln) <=> AMP + Diphosphate + Glutaminyl-tRNA (R03652, EC 6.1.1.18). Catalysed by glutaminyl-tRNA synthetase: P40_11495.
  Glutaminyl-tRNA => L-Glutamyl-tRNA(Gln). Glutaminyl-tRNA + L-Glutamate + Orthophosphate + ADP <=> L-Glutamyl-tRNA(Gln) + L-Glutamine + ATP + H2O (R03905, EC 6.3.5.7). Catalysed by aspartyl-tRNA(Asn)/glutamyl-tRNA(Gln) amidotransferase subunit A: P40_16905, P40_17225; aspartyl-tRNA(Asn)/glutamyl-tRNA(Gln) amidotransferase subunit B: gatB; aspartyl-tRNA(Asn)/glutamyl-tRNA(Gln) amidotransferase subunit C: P40_16900.
  Glycine => Glycyl-tRNA(Gly). ATP + Glycine + tRNA(Gly) <=> AMP + Diphosphate + Glycyl-tRNA(Gly) (R03654, EC 6.1.1.14). Catalysed by glycyl-tRNA synthetase alpha chain: P40_00075; glycyl-tRNA synthetase beta chain: P40_00070.
  L-Histidine => L-Histidyl-tRNA(His). ATP + L-Histidine + tRNA(His) <=> AMP + Diphosphate + L-Histidyl-tRNA(His) (R03655, EC 6.1.1.21). Catalysed by histidyl-tRNA synthetase: P40_05715.
  L-Isoleucine => L-Isoleucyl-tRNA(Ile). ATP + L-Isoleucine + tRNA(Ile) <=> AMP + Diphosphate + L-Isoleucyl-tRNA(Ile) (R03656, EC 6.1.1.5). Catalysed by isoleucyl-tRNA synthetase: ileS (P40_17915).
  L-Leucine => L-Leucyl-tRNA. ATP + L-Leucine + tRNA(Leu) <=> AMP + Diphosphate + L-Leucyl-tRNA (R03657, EC 6.1.1.4). Catalysed by leucyl-tRNA synthetase: leuS (P40_05145).
  L-Lysine => L-Lysyl-tRNA. ATP + L-Lysine + tRNA(Lys) <=> AMP + Diphosphate + L-Lysyl-tRNA (R03658, EC 6.1.1.6). Catalysed by lysyl-tRNA synthetase, class II: P40_07045.
  L-Methionine => L-Methionyl-tRNA. ATP + L-Methionine + tRNA(Met) <=> AMP + Diphosphate + L-Methionyl-tRNA (R03659, EC 6.1.1.10). Catalysed by methionyl-tRNA synthetase: metG (P40_13720).
  L-Methionyl-tRNA + 10-Formyltetrahydrofolate <=> Tetrahydrofolate + N-Formylmethionyl-tRNA (R03940, EC 2.1.2.9). Catalysed by methionyl-tRNA formyltransferase: fmt (P40_00645).
  L-Phenylalanine => L-Phenylalanyl-tRNA(Phe). ATP + L-Phenylalanine + tRNA(Phe) <=> AMP + Diphosphate + L-Phenylalanyl-tRNA(Phe) (R03660, EC 6.1.1.20). Catalysed by phenylalanyl-tRNA synthetase alpha chain: P40_14955; phenylalanyl-tRNA synthetase beta chain: P40_14950.
  L-Proline => L-Prolyl-tRNA(Pro). ATP + L-Proline + tRNA(Pro) <=> AMP + Diphosphate + L-Prolyl-tRNA(Pro) (R03661, EC 6.1.1.15). Catalysed by prolyl-tRNA synthetase: P40_15165.
  L-Serine => L-Seryl-tRNA(Ser). ATP + L-Serine + tRNA(Ser) <=> AMP + Diphosphate + L-Seryl-tRNA(Ser) (R03662, EC 6.1.1.11). Catalysed by seryl-tRNA synthetase: P40_09495.
  L-Threonine => L-Threonyl-tRNA(Thr). ATP + L-Threonine + tRNA(Thr) <=> AMP + Diphosphate + L-Threonyl-tRNA(Thr) (R03663, EC 6.1.1.3). Catalysed by threonyl-tRNA synthetase: P40_04245.
  L-Tryptophan => L-Tryptophanyl-tRNA(Trp). ATP + L-Tryptophan + tRNA(Trp) <=> AMP + Diphosphate + L-Tryptophanyl-tRNA(Trp) (R03664, EC 6.1.1.2). Catalysed by tryptophanyl-tRNA synthetase: P40_11135, P40_19880.
  L-Valine => L-Valyl-tRNA(Val). ATP + L-Valine + tRNA(Val) <=> AMP + Diphosphate + L-Valyl-tRNA(Val) (R03665, EC 6.1.1.9). Catalysed by valyl-tRNA synthetase: P40_17720.
  L-Aspartate => L-Aspartyl-tRNA(Asp). tRNA(Asp) + L-Aspartate + ATP <=> L-Aspartyl-tRNA(Asp) + Diphosphate + AMP (R05577, EC 6.1.1.12). Catalysed by aspartyl-tRNA synthetase: P40_15125.
  L-Glutamate => L-Glutamyl-tRNA(Glu). tRNA(Glu) + L-Glutamate + ATP <=> L-Glutamyl-tRNA(Glu) + Diphosphate + AMP (R05578, EC 6.1.1.17). Catalysed by glutamyl-tRNA synthetase: P40_11935.
  L-Serine => L-Seryl-tRNA(Sec). ATP + L-Serine + tRNA(Sec) <=> AMP + Diphosphate + L-Seryl-tRNA(Sec) (R08218, EC 6.1.1.11). Catalysed by seryl-tRNA synthetase: P40_09495.

Other genes on the map
  P40_08325: tRNA Asn [K14220]
  P40_09740: tRNA Cys [K14222]
  P40_17075: tRNA Gln [K14223]
  P40_11455: tRNA His [K14226]
  P40_18390: tRNA Ile [K14227]
  P40_15055: tRNA Lys [K14229]
  P40_18680: tRNA-Met [K14230]
  P40_03550: tRNA Phe [K14231]
  P40_18325: tRNA Trp [K14235]
  P40_18345: tRNA Tyr [K14236]
